One subsystem of Corynebacterium-Pseudopelargi (paromita98/RECONSTRUCTION-OF-GENOME-SCALE-METABOLIC-MODEL), a genome-scale metabolic model of Corynebacterium pseudopelargi: 26 reactions and 2 genes.

1. Glycerol:NAD+ oxidoreductase, EC 1.1.1.21, 1.1.1.139
   NAD + Glycerol ⇌ H+ + NADH + D-Glyceraldehyde  (cytosol)
   Genes: NZ_CP033898_1_1696358_1695549
   KEGG R01036; MetaNetX MNXR95709

2. Glycerol:NADP+ oxidoreductase, EC 1.1.1.21, 1.1.1.139
   NADP + Glycerol ⇌ H+ + NADPH + D-Glyceraldehyde  (cytosol)
   Genes: NZ_CP033898_1_1696358_1695549
   KEGG R01041; MetaNetX MNXR95711

3. Xylitol:NADP+ oxidoreductase, EC 1.1.1.21, 1.1.1.139
   NADP + Xylitol ⇌ H+ + NADPH + Xylose  (cytosol)
   Genes: NZ_CP033898_1_1696358_1695549
   KEGG R01431; MetaNetX MNXR105261

4. L-Arabitol:NAD+ 1-oxidoreductase, EC 1.1.1.21, 1.1.1.139
   NAD + L-Lyxitol ⇌ H+ + NADH + L-Arabinose  (cytosol)
   Genes: NZ_CP033898_1_1696358_1695549
   KEGG R01758; MetaNetX MNXR107157

5. L-Arabitol:NADP+ 1-oxidoreductase, EC 1.1.1.21, 1.1.1.139
   NADP + L-Lyxitol ⇌ H+ + NADPH + L-Arabinose  (cytosol)
   Genes: NZ_CP033898_1_1696358_1695549
   KEGG R01759; MetaNetX MNXR107158

6. D-Glucitol:NADP+ 1-oxidoreductase, EC 1.1.1.21, 1.1.1.139
   NADP + Sorbitol ⇌ H+ + D-Glucose + NADPH  (cytosol)
   Genes: NZ_CP033898_1_1696358_1695549

7. Propane-1,2-diol:NAD+ 1-oxidoreductase, EC 1.1.1.21, 1.1.1.139
   NADP + 1,2-Propanediol ⇌ H+ + NADPH + Lactaldehyde  (cytosol)
   Genes: NZ_CP033898_1_1696358_1695549
   KEGG R02259, R02577; MetaNetX MNXR107414

8. Lactaldehyde:NAD+ 1-oxidoreductase, EC 1.1.1.21, 1.1.1.139
   NAD + Lactaldehyde ⇌ H+ + NADH + 2-Oxopropanal  (cytosol)
   Genes: NZ_CP033898_1_1696358_1695549
   KEGG R02531, R10715; MetaNetX MNXR95715

9. (R)-Lactaldehyde:NAD+ oxidoreductase, EC 1.1.1.78
   NAD + D-Lactaldehyde ⇌ H+ + NADH + 2-Oxopropanal  (cytosol)
   Genes: NZ_CP033898_1_1696349_1695564
   KEGG R02527; MetaNetX MNXR101008

10. Lactaldehyde:NAD+ 1-oxidoreductase, EC 1.1.1.21, 1.1.1.139
   NAD + L-Lactaldehyde ⇌ H+ + NADH + 2-Oxopropanal  (cytosol)
   Genes: NZ_CP033898_1_1696358_1695549

11. Alditol:NAD+ 1-oxidoreductase, EC 1.1.1.21, 1.1.1.139
   NAD + Alditol ⇌ H+ + NADH + Aldose  (cytosol)
   Genes: NZ_CP033898_1_1696358_1695549
   KEGG R02819; MetaNetX MNXR107749

12. Alditol:NADP+ 1-oxidoreductase, EC 1.1.1.21, 1.1.1.139
   NADP + Alditol ⇌ H+ + NADPH + Aldose  (cytosol)
   Genes: NZ_CP033898_1_1696358_1695549
   KEGG R02820; MetaNetX MNXR107750

13. galactitol:NAD+ 1-oxidoreductase, EC 1.1.1.21, 1.1.1.139
   H+ + NADH + Galactose ⇌ NAD + Dulcose  (cytosol)
   Genes: NZ_CP033898_1_1696358_1695549
   KEGG R01093; MetaNetX MNXR106821

14. galactitol:NADP+ 1-oxidoreductase, EC 1.1.1.21, 1.1.1.139
   H+ + NADPH + Galactose ⇌ NADP + Dulcose  (cytosol)
   Genes: NZ_CP033898_1_1696358_1695549
   KEGG R01095; MetaNetX MNXR100003

15. galactitol:NAD+ 1-oxidoreductase, EC 1.1.1.21, 1.1.1.139
   H+ + NADH + beta D-Galactose ⇌ NAD + Dulcose  (cytosol)
   Genes: NZ_CP033898_1_1696358_1695549

16. galactitol:NAD+ 1-oxidoreductase, EC 1.1.1.21, 1.1.1.139
   H+ + NADH + alpha-D-Galactose ⇌ NAD + Dulcose  (cytosol)
   Genes: NZ_CP033898_1_1696358_1695549

17. galactitol:NADP+ 1-oxidoreductase, EC 1.1.1.21, 1.1.1.139
   H+ + NADPH + beta D-Galactose ⇌ NADP + Dulcose  (cytosol)
   Genes: NZ_CP033898_1_1696358_1695549

18. galactitol:NADP+ 1-oxidoreductase, EC 1.1.1.21, 1.1.1.139
   H+ + NADPH + alpha-D-Galactose ⇌ NADP + Dulcose  (cytosol)
   Genes: NZ_CP033898_1_1696358_1695549

19. xylitol:NADP+ oxidoreductase, EC 1.1.1.21, 1.1.1.139
   NADP + Xylitol ⇌ H+ + NADPH + alpha-D-Xylose  (cytosol)
   Genes: NZ_CP033898_1_1696358_1695549

20. xylitol:NADP+ oxidoreductase, EC 1.1.1.21, 1.1.1.139
   NADP + Xylitol ⇌ H+ + NADPH + beta-D-Xylose  (cytosol)
   Genes: NZ_CP033898_1_1696358_1695549

21. L-Arabitol:NAD+ 1-oxidoreductase, EC 1.1.1.21, 1.1.1.139
   NAD + L-Lyxitol ⇌ H+ + NADH + beta-L-Arabinose  (cytosol)
   Genes: NZ_CP033898_1_1696358_1695549

22. L-Arabitol:NADP+ 1-oxidoreductase, EC 1.1.1.21, 1.1.1.139
   NADP + L-Lyxitol ⇌ H+ + NADPH + beta-L-Arabinose  (cytosol)
   Genes: NZ_CP033898_1_1696358_1695549

23. L-Arabitol:NAD+ 1-oxidoreductase, EC 1.1.1.21, 1.1.1.139
   NAD + L-Lyxitol ⇌ H+ + NADH + alpha-L-Arabinose  (cytosol)
   Genes: NZ_CP033898_1_1696358_1695549

24. L-Arabitol:NADP+ 1-oxidoreductase, EC 1.1.1.21, 1.1.1.139
   NADP + L-Lyxitol ⇌ H+ + NADPH + alpha-L-Arabinose  (cytosol)
   Genes: NZ_CP033898_1_1696358_1695549

25. Propane-1,2-diol:NAD+ 1-oxidoreductase, EC 1.1.1.21, 1.1.1.139
   NADP + (2S)-propane-1,2-diol ⇌ H+ + NADPH + L-Lactaldehyde  (cytosol)
   Genes: NZ_CP033898_1_1696358_1695549

26. Propane-1,2-diol:NAD+ 1-oxidoreductase, EC 1.1.1.21, 1.1.1.139
   NADP + (R)-1,2-Propanediol ⇌ H+ + NADPH + D-Lactaldehyde  (cytosol)
   Genes: NZ_CP033898_1_1696358_1695549

Subsystem: L-arabinose degradation II